EMBL GEMs Oceanicaulis alexandrii DSM 11625: Transport, Inner Membrane
Organism: Oceanicaulis alexandrii DSM 11625
99 reactions and 16 genes.
The model file names no subsystems; reactions are grouped by the subsystem or pathway that their identifiers have in BiGG, VMH, KEGG or MetaCyc, so a group may be only a fragment of its pathway.

1. 2-Acyl-sn-glycero-3-phosphatidate (n-C18:1) transporter via facilitated diffusion (periplasm)
   2-octadec-11-enoyl-sn-glycerol 3-phosphate [periplasm] => 2-octadec-11-enoyl-sn-glycerol 3-phosphate [cytosol]

2. 2-Acyl-sn-glycero-3-phosphoethanolamine (n-C12:0) transporter via facilitated diffusion (periplasm)
   2-Acyl-sn-glycero-3-phosphoethanolamine (n-C12:0) [periplasm] => 2-Acyl-sn-glycero-3-phosphoethanolamine (n-C12:0) [cytosol]

3. 2-Acyl-sn-glycero-3-phosphoethanolamine (n-C14:0) transporter via facilitated diffusion (periplasm)
   2-Acyl-sn-glycero-3-phosphoethanolamine (n-C14:0) [periplasm] => 2-Acyl-sn-glycero-3-phosphoethanolamine (n-C14:0) [cytosol]

4. 2-Acyl-sn-glycero-3-phosphoethanolamine (n-C14:1) transporter via facilitated diffusion (periplasm)
   2-Acyl-sn-glycero-3-phosphoethanolamine (n-C14:1) [periplasm] => 2-Acyl-sn-glycero-3-phosphoethanolamine (n-C14:1) [cytosol]

5. 2-Acyl-sn-glycero-3-phosphoethanolamine (n-C16:0) transporter via facilitated diffusion (periplasm)
   2-Acyl-sn-glycero-3-phosphoethanolamine (n-C16:0) [periplasm] => 2-Acyl-sn-glycero-3-phosphoethanolamine (n-C16:0) [cytosol]

6. 2-Acyl-sn-glycero-3-phosphoethanolamine (n-C16:1) transporter via facilitated diffusion (periplasm)
   2-Acyl-sn-glycero-3-phosphoethanolamine (n-C16:1) [periplasm] => 2-Acyl-sn-glycero-3-phosphoethanolamine (n-C16:1) [cytosol]

7. 2-Acyl-sn-glycero-3-phosphoethanolamine (n-C18:0) transporter via facilitated diffusion (periplasm)
   2-Acyl-sn-glycero-3-phosphoethanolamine (n-C18:0) [periplasm] => 2-Acyl-sn-glycero-3-phosphoethanolamine (n-C18:0) [cytosol]

8. 2-Acyl-sn-glycero-3-phosphoethanolamine (n-C18:1) transporter via facilitated diffusion (periplasm)
   2-Acyl-sn-glycero-3-phosphoethanolamine (n-C18:1) [periplasm] => 2-Acyl-sn-glycero-3-phosphoethanolamine (n-C18:1) [cytosol]

9. 2-Acyl-sn-glycero-3-phosphoglycerol (n-C12:0) transporter via facilitated diffusion (periplasm)
   2-Acyl-sn-glycero-3-phosphoglycerol (n-C12:0) [periplasm] => 2-Acyl-sn-glycero-3-phosphoglycerol (n-C12:0) [cytosol]

10. 2-Acyl-sn-glycero-3-phosphoglycerol (n-C14:0) transporter via facilitated diffusion (periplasm)
   2-Acyl-sn-glycero-3-phosphoglycerol (n-C14:0) [periplasm] => 2-Acyl-sn-glycero-3-phosphoglycerol (n-C14:0) [cytosol]

11. 2-Acyl-sn-glycero-3-phosphoglycerol (n-C14:1) transporter via facilitated diffusion (periplasm)
   2-Acyl-sn-glycero-3-phosphoglycerol (n-C14:1) [periplasm] => 2-Acyl-sn-glycero-3-phosphoglycerol (n-C14:1) [cytosol]

12. 2-Acyl-sn-glycero-3-phosphoglycerol (n-C16:0) transporter via facilitated diffusion (periplasm)
   2-Acyl-sn-glycero-3-phosphoglycerol (n-C16:0) [periplasm] => 2-Acyl-sn-glycero-3-phosphoglycerol (n-C16:0) [cytosol]

13. 2-Acyl-sn-glycero-3-phosphoglycerol (n-C16:1) transporter via facilitated diffusion (periplasm)
   2-Acyl-sn-glycero-3-phosphoglycerol (n-C16:1) [periplasm] => 2-Acyl-sn-glycero-3-phosphoglycerol (n-C16:1) [cytosol]

14. 2-Acyl-sn-glycero-3-phosphoglycerol (n-C18:0) transporter via facilitated diffusion (periplasm)
   2-Acyl-sn-glycero-3-phosphoglycerol (n-C18:0) [periplasm] => 2-Acyl-sn-glycero-3-phosphoglycerol (n-C18:0) [cytosol]

15. 2-Acyl-sn-glycero-3-phosphoglycerol (n-C18:1) transporter via facilitated diffusion (periplasm)
   2-Acyl-sn-glycero-3-phosphoglycerol (n-C18:1) [periplasm] => 2-Acyl-sn-glycero-3-phosphoglycerol (n-C18:1) [cytosol]

16. D Glycerate 2 phosphate phosphate antiporter periplasm
   Phosphate [cytosol] + D-Glycerate 2-phosphate [periplasm] => D-Glycerate 2-phosphate [cytosol] + Phosphate [periplasm]

17. H+/Isovalerate symport (periplasm)
   H+ [periplasm] + 3-Methylbutanoic acid [periplasm] => H+ [cytosol] + 3-Methylbutanoic acid [cytosol]
   Genes: WP_022701217.1

18. Na+/Isovalerate symport (periplasm)
   Sodium [periplasm] + 3-Methylbutanoic acid [periplasm] => Sodium [cytosol] + 3-Methylbutanoic acid [cytosol]
   Genes: WP_022701217.1

19. 3OXOADPt LPAREN pp RPAREN
   H+ [periplasm] + 3-Oxoadipate [periplasm] <=> H+ [cytosol] + 3-Oxoadipate [cytosol]

20. 3 Phospho D glycerate phosphate antiporter periplasm
   Phosphate [cytosol] + 3-Phospho-D-glycerate [periplasm] => 3-Phospho-D-glycerate [cytosol] + Phosphate [periplasm]

21. 4 hydroxyphenylacetate transport in via proton symport periplasm
   H+ [periplasm] + 4-Hydroxyphenylacetate [periplasm] => H+ [cytosol] + 4-Hydroxyphenylacetate [cytosol]
   Genes: WP_022701278.1

22. 4-hydroxy-L-threonine transport
   H+ [periplasm] + 4-Hydroxy-L-threonine [periplasm] <=> 4-Hydroxy-L-threonine [cytosol] + H+ [cytosol]

23. Cisaconitate transport periplasm
   Cis-Aconitate [periplasm] => Cis-Aconitate [cytosol]

24. Acetate reversible transport via proton symport (periplasm)
   Acetate [periplasm] + H+ [periplasm] <=> Acetate [cytosol] + H+ [cytosol]
   Genes: WP_022701217.1

25. Na+/Acetate symport (periplasm)
   Acetate [periplasm] + Sodium [periplasm] <=> Acetate [cytosol] + Sodium [cytosol]
   Genes: WP_022701217.1

26. Arsenite transporter via sodium antiport (periplasm)
   Arsenite [cytosol] + Sodium [periplasm] => Sodium [cytosol] + Arsenite [periplasm]
   Genes: WP_022700681.1

27. L-aspartate transport in via proton symport (periplasm)
   L-Aspartate [periplasm] + H+ [periplasm] => L-Aspartate [cytosol] + H+ [cytosol]
   Genes: WP_022700768.1

28. Butanol transport via proton symport (periplasm)
   H+ [periplasm] + Butanol [periplasm] <=> H+ [cytosol] + Butanol [cytosol]

29. Butyrate transport via proton symport, reversible (periplasm)
   Butyrate (n-C4:0) [periplasm] + H+ [periplasm] <=> Butyrate (n-C4:0) [cytosol] + H+ [cytosol]
   Genes: WP_022701217.1

30. Butyrate transport via sodium symport (periplasm)
   Butyrate (n-C4:0) [periplasm] + Sodium [periplasm] => Butyrate (n-C4:0) [cytosol] + Sodium [cytosol]
   Genes: WP_022701217.1

31. Choline transport via proton symport (periplasm)
   Choline [periplasm] + H+ [periplasm] => Choline [cytosol] + H+ [cytosol]
   Genes: WP_022701060.1

32. Chitobiose transport via PEP:Pyr PTS (periplasm)
   Phosphoenolpyruvate [cytosol] + N,N'-diacetylchitobiose [periplasm] => Diacetylchitobiose-6-phosphate [cytosol] + Pyruvate [cytosol]
   Genes: WP_022700287.1

33. Pyruvate reversible transport via proton symport (periplasm)
   H+ [periplasm] + Pyruvate [periplasm] <=> H+ [cytosol] + Pyruvate [cytosol]
   Genes: WP_022701217.1

34. CO2 transporter via diffusion (periplasm)
   CO2 [periplasm] <=> CO2 [cytosol]
   Genes: none (spontaneous)

35. L-cysteine export via ABC system (cytoplasm to periplasm), EC 3.6.3.21
   ATP [cytosol] + L-Cysteine [cytosol] + H2O [cytosol] => ADP [cytosol] + H+ [cytosol] + Phosphate [cytosol] + L-Cysteine [periplasm]
   Genes: WP_022700343.1 and WP_028284539.1

36. L-cysteine export via facilitated transport
   L-Cysteine [cytosol] => L-Cysteine [periplasm]
   Genes: WP_022700090.1

37. D-alanine transport in via proton symport (periplasm)
   D-Alanine [periplasm] + H+ [periplasm] => D-Alanine [cytosol] + H+ [cytosol]

38. Deoxy D ribose transport via proton symport periplasm
   H+ [periplasm] + Deoxyribose [periplasm] <=> H+ [cytosol] + Deoxyribose [cytosol]

39. 1-deoxy-d-xyluose transport
   H+ [periplasm] + 1-deoxy-D-xylulose [periplasm] => 1-deoxy-D-xylulose [cytosol] + H+ [cytosol]

40. Ethanol reversible transport via diffusion (periplasm)
   Ethanol [periplasm] <=> Ethanol [cytosol]
   Genes: none (spontaneous)

41. Iron (II) transport via ABC system (GTP) (periplasm)
   GTP [cytosol] + H2O [cytosol] + Fe2+ [periplasm] => Fe2+ [cytosol] + GDP [cytosol] + H+ [cytosol] + Phosphate [cytosol]
   Genes: WP_022702179.1

42. Iron (III) transport via ABC system (GTP) (periplasm)
   GTP [cytosol] + H2O [cytosol] + Fe3+ [periplasm] => Fe3+ [cytosol] + GDP [cytosol] + H+ [cytosol] + Phosphate [cytosol]
   Genes: WP_022702179.1

43. Enterochelin transport (secretion)
   Enterochelin [cytosol] + H+ [periplasm] => H+ [cytosol] + Enterochelin [periplasm]

44. Formamide transport
   Formamide [cytosol] <=> Formamide [periplasm]

45. Formate transport via diffusion (cytoplasm to periplasm)
   Formate [cytosol] => Formate [periplasm]

46. Oxalate:Formate antiporter (periplasm)
   Formate [cytosol] + Oxalate [periplasm] <=> Oxalate [cytosol] + Formate [periplasm]

47. Fructose transport via PEP:Pyr PTS (f6p generating) (periplasm)
   Phosphoenolpyruvate [cytosol] + D-Fructose [periplasm] => D-Fructose 6-phosphate [cytosol] + Pyruvate [cytosol]

48. D-galacturonate transport via proton symport, reversible (periplasm)
   D-Galacturonate [periplasm] + H+ [periplasm] <=> D-Galacturonate [cytosol] + H+ [cytosol]
   Genes: WP_022702138.1

49. D-glucuronate transport via proton symport, reversible (periplasm)
   D-Glucuronate [periplasm] + H+ [periplasm] <=> D-Glucuronate [cytosol] + H+ [cytosol]
   Genes: WP_022702138.1

50. L-glutamate transport via proton symport, reversible (periplasm)
   L-Glutamate [periplasm] + H+ [periplasm] <=> L-Glutamate [cytosol] + H+ [cytosol]
   Genes: WP_022700768.1

51. Glycerol transport via channel (periplasm)
   Glycerol [cytosol] <=> Glycerol [periplasm]
   Genes: none (spontaneous)

52. Glutathione export via ABC system (cytoplasm to periplasm)
   ATP [cytosol] + Reduced glutathione [cytosol] + H2O [cytosol] => ADP [cytosol] + H+ [cytosol] + Phosphate [cytosol] + Reduced glutathione [periplasm]
   Genes: WP_022700343.1 and WP_028284539.1

53. H2O transport via diffusion (periplasm)
   H2O [periplasm] <=> H2O [cytosol]
   Genes: none (spontaneous)

54. Hydrogen transport diffusion (periplasm)
   H2 [periplasm] <=> H2 [cytosol]
   Genes: none (spontaneous)

55. Hexanoate transport via proton symport, reversible (periplasm)
   H+ [periplasm] + Hexanoate (n-C6:0) [periplasm] <=> H+ [cytosol] + Hexanoate (n-C6:0) [cytosol]

56. Hypoxanthine transport (periplasm)
   Hypoxanthine [periplasm] <=> Hypoxanthine [cytosol]

57. ICITt kt
   H+ [periplasm] + Isocitrate [periplasm] <=> H+ [cytosol] + Isocitrate [cytosol]

58. KDO(2)-lipid IV A transport via ABC system (periplasm)
   ATP [cytosol] + H2O [cytosol] + KDO(2)-lipid IV(A) [cytosol] => ADP [cytosol] + H+ [cytosol] + Phosphate [cytosol] + KDO(2)-lipid IV(A) [periplasm]
   Genes: WP_022700384.1 or WP_022701615.1

59. L-lysine transport in via proton symport (periplasm)
   H+ [periplasm] + L-Lysine [periplasm] => H+ [cytosol] + L-Lysine [cytosol]

60. Methanol reversible transport via diffusion (periplasm)
   Methanol [periplasm] <=> Methanol [cytosol]
   Genes: none (spontaneous)

61. Oxaloacetate transport via proton symport 2 H  periplasm
   2 H+ [periplasm] + Oxaloacetate [periplasm] => 2 H+ [cytosol] + Oxaloacetate [cytosol]

62. Phosphatidate transport via ABC system (n-C12:0, periplasm)
   ATP [cytosol] + H2O [cytosol] + 1,2-didodecanoyl-sn-glycerol 3-phosphate [cytosol] => ADP [cytosol] + H+ [cytosol] + Phosphate [cytosol] + 1,2-didodecanoyl-sn-glycerol 3-phosphate [periplasm]
   Genes: WP_022699854.1 or WP_022700384.1 or WP_022701615.1

63. Phosphatidate transport via ABC system (n-C16:0, periplasm)
   ATP [cytosol] + H2O [cytosol] + 1,2-dihexadecanoyl-sn-glycerol 3-phosphate [cytosol] => ADP [cytosol] + H+ [cytosol] + Phosphate [cytosol] + 1,2-dihexadecanoyl-sn-glycerol 3-phosphate [periplasm]
   Genes: WP_022699854.1 or WP_022700384.1 or WP_022701615.1

64. Phosphatidate transport via ABC system (n-C18:0, periplasm)
   ATP [cytosol] + H2O [cytosol] + 1,2-dioctadecanoyl-sn-glycerol 3-phosphate [cytosol] => ADP [cytosol] + H+ [cytosol] + Phosphate [cytosol] + 1,2-dioctadecanoyl-sn-glycerol 3-phosphate [periplasm]
   Genes: WP_022699854.1 or WP_022700384.1 or WP_022701615.1

65. Phosphatidate transport via ABC system (n-C18:1, periplasm)
   ATP [cytosol] + H2O [cytosol] + 1,2-dioctadec-11-enoyl-sn-glycerol 3-phosphate [cytosol] => ADP [cytosol] + H+ [cytosol] + Phosphate [cytosol] + 1,2-dioctadec-11-enoyl-sn-glycerol 3-phosphate [periplasm]
   Genes: WP_022699854.1 or WP_022700384.1 or WP_022701615.1

66. Phenylacetic acid transport via sodium symport MSF
   Sodium [periplasm] + Phenylacetic acid [periplasm] <=> Sodium [cytosol] + Phenylacetic acid [cytosol]

67. Phosphatidylethanolamine transport via ABC system (n-C12:0, periplasm)
   ATP [cytosol] + H2O [cytosol] + Phosphatidylethanolamine (didodecanoyl, n-C12:0) [cytosol] => ADP [cytosol] + H+ [cytosol] + Phosphate [cytosol] + Phosphatidylethanolamine (didodecanoyl, n-C12:0) [periplasm]
   Genes: WP_022699854.1 or WP_022700384.1 or WP_022701615.1

68. Phosphatidylethanolamine transport via ABC system (n-C14:0, periplasm)
   ATP [cytosol] + H2O [cytosol] + Phosphatidylethanolamine (ditetradecanoyl, n-C14:0) [cytosol] => ADP [cytosol] + H+ [cytosol] + Phosphate [cytosol] + Phosphatidylethanolamine (ditetradecanoyl, n-C14:0) [periplasm]
   Genes: WP_022699854.1 or WP_022700384.1 or WP_022701615.1

69. Phosphatidylethanolamine transport via ABC system (n-C14:1, periplasm)
   ATP [cytosol] + H2O [cytosol] + Phosphatidylethanolamine (ditetradec-7-enoyl, n-C14:1) [cytosol] => ADP [cytosol] + H+ [cytosol] + Phosphate [cytosol] + Phosphatidylethanolamine (ditetradec-7-enoyl, n-C14:1) [periplasm]
   Genes: WP_022699854.1 or WP_022700384.1 or WP_022701615.1

70. Phosphatidylethanolamine transport via ABC system (n-C16:0, periplasm)
   ATP [cytosol] + H2O [cytosol] + Phosphatidylethanolamine (dihexadecanoyl, n-C16:0) [cytosol] => ADP [cytosol] + H+ [cytosol] + Phosphate [cytosol] + Phosphatidylethanolamine (dihexadecanoyl, n-C16:0) [periplasm]
   Genes: WP_022699854.1 or WP_022700384.1 or WP_022701615.1

71. Phosphatidylethanolamine transport via ABC system (n-C16:1, periplasm)
   ATP [cytosol] + H2O [cytosol] + Phosphatidylethanolamine (dihexadec-9enoyl, n-C16:1) [cytosol] => ADP [cytosol] + H+ [cytosol] + Phosphate [cytosol] + Phosphatidylethanolamine (dihexadec-9enoyl, n-C16:1) [periplasm]
   Genes: WP_022699854.1 or WP_022700384.1 or WP_022701615.1

72. Phosphatidylethanolamine transport via ABC system (n-C18:0, periplasm)
   ATP [cytosol] + H2O [cytosol] + Phosphatidylethanolamine (dioctadecanoyl, n-C18:0) [cytosol] => ADP [cytosol] + H+ [cytosol] + Phosphate [cytosol] + Phosphatidylethanolamine (dioctadecanoyl, n-C18:0) [periplasm]
   Genes: WP_022699854.1 or WP_022700384.1 or WP_022701615.1

73. Phosphatidylethanolamine transport via ABC system (n-C18:1, periplasm)
   ATP [cytosol] + H2O [cytosol] + Phosphatidylethanolamine (dioctadec-11-enoyl, n-C18:1) [cytosol] => ADP [cytosol] + H+ [cytosol] + Phosphate [cytosol] + Phosphatidylethanolamine (dioctadec-11-enoyl, n-C18:1) [periplasm]
   Genes: WP_022699854.1 or WP_022700384.1 or WP_022701615.1

74. Phosphatidylglycerol transport via ABC system (n-C12:0, periplasm)
   ATP [cytosol] + H2O [cytosol] + Phosphatidylglycerol (didodecanoyl, n-C12:0) [cytosol] => ADP [cytosol] + H+ [cytosol] + Phosphate [cytosol] + Phosphatidylglycerol (didodecanoyl, n-C12:0) [periplasm]
   Genes: WP_022699854.1 or WP_022700384.1 or WP_022701615.1

75. Phosphatidylglycerol transport via ABC system (n-C14:0, periplasm)
   ATP [cytosol] + H2O [cytosol] + Phosphatidylglycerol (ditetradecanoyl, n-C14:0) [cytosol] => ADP [cytosol] + H+ [cytosol] + Phosphate [cytosol] + Phosphatidylglycerol (ditetradecanoyl, n-C14:0) [periplasm]
   Genes: WP_022699854.1 or WP_022700384.1 or WP_022701615.1

76. Phosphatidylglycerol transport via ABC system (n-C16:0, periplasm)
   ATP [cytosol] + H2O [cytosol] + Phosphatidylglycerol (dihexadecanoyl, n-C16:0) [cytosol] => ADP [cytosol] + H+ [cytosol] + Phosphate [cytosol] + Phosphatidylglycerol (dihexadecanoyl, n-C16:0) [periplasm]
   Genes: WP_022699854.1 or WP_022700384.1 or WP_022701615.1

77. Phosphatidylglycerol transport via ABC system (n-C16:1, periplasm)
   ATP [cytosol] + H2O [cytosol] + Phosphatidylglycerol (dihexadec-9-enoyl, n-C16:1) [cytosol] => ADP [cytosol] + H+ [cytosol] + Phosphate [cytosol] + Phosphatidylglycerol (dihexadec-9-enoyl, n-C16:1) [periplasm]
   Genes: WP_022699854.1 or WP_022700384.1 or WP_022701615.1

78. Phosphatidylglycerol transport via ABC system (n-C18:0, periplasm)
   ATP [cytosol] + H2O [cytosol] + Phosphatidylglycerol (dioctadecanoyl, n-C18:0) [cytosol] => ADP [cytosol] + H+ [cytosol] + Phosphate [cytosol] + Phosphatidylglycerol (dioctadecanoyl, n-C18:0) [periplasm]
   Genes: WP_022699854.1 or WP_022700384.1 or WP_022701615.1

79. Phosphatidylglycerol transport via ABC system (n-C18:1, periplasm)
   ATP [cytosol] + H2O [cytosol] + Phosphatidylglycerol (dioctadec-11-enoyl, n-C18:1) [cytosol] => ADP [cytosol] + H+ [cytosol] + Phosphate [cytosol] + Phosphatidylglycerol (dioctadec-11-enoyl, n-C18:1) [periplasm]
   Genes: WP_022699854.1 or WP_022700384.1 or WP_022701615.1

80. Phosphatidylglycerophosphate transport via ABC system (n-C12:0, periplasm)
   ATP [cytosol] + H2O [cytosol] + Phosphatidylglycerophosphate (didodecanoyl, n-C12:0) [cytosol] => ADP [cytosol] + H+ [cytosol] + Phosphate [cytosol] + Phosphatidylglycerophosphate (didodecanoyl, n-C12:0) [periplasm]
   Genes: WP_022699854.1 or WP_022700384.1 or WP_022701615.1

81. Phosphatidylglycerophosphate transport via ABC system (n-C14:0, periplasm)
   ATP [cytosol] + H2O [cytosol] + Phosphatidylglycerophosphate (ditetradecanoyl, n-C14:0) [cytosol] => ADP [cytosol] + H+ [cytosol] + Phosphate [cytosol] + Phosphatidylglycerophosphate (ditetradecanoyl, n-C14:0) [periplasm]
   Genes: WP_022699854.1 or WP_022700384.1 or WP_022701615.1

82. Phosphatidylglycerophosphate transport via ABC system (n-C14:1, periplasm)
   ATP [cytosol] + H2O [cytosol] + Phosphatidylglycerophosphate (ditetradec-7-enoyl, n-C14:1) [cytosol] => ADP [cytosol] + H+ [cytosol] + Phosphate [cytosol] + Phosphatidylglycerophosphate (ditetradec-7-enoyl, n-C14:1) [periplasm]
   Genes: WP_022699854.1 or WP_022700384.1 or WP_022701615.1

83. Phosphatidylglycerophosphate transport via ABC system (n-C16:0, periplasm)
   ATP [cytosol] + H2O [cytosol] + Phosphatidylglycerophosphate (dihexadecanoyl, n-C16:0) [cytosol] => ADP [cytosol] + H+ [cytosol] + Phosphate [cytosol] + Phosphatidylglycerophosphate (dihexadecanoyl, n-C16:0) [periplasm]
   Genes: WP_022699854.1 or WP_022700384.1 or WP_022701615.1

84. Phosphatidylglycerophosphate transport via ABC system (n-C16:1, periplasm)
   ATP [cytosol] + H2O [cytosol] + Phosphatidylglycerophosphate (dihexadec-9-enoyl, n-C16:1) [cytosol] => ADP [cytosol] + H+ [cytosol] + Phosphate [cytosol] + Phosphatidylglycerophosphate (dihexadec-9-enoyl, n-C16:1) [periplasm]
   Genes: WP_022699854.1 or WP_022700384.1 or WP_022701615.1

85. Phosphatidylglycerophosphate transport via ABC system (n-C18:0, periplasm)
   ATP [cytosol] + H2O [cytosol] + Phosphatidylglycerophosphate (dioctadecanoyl, n-C18:0) [cytosol] => ADP [cytosol] + H+ [cytosol] + Phosphate [cytosol] + Phosphatidylglycerophosphate (dioctadecanoyl, n-C18:0) [periplasm]
   Genes: WP_022699854.1 or WP_022700384.1 or WP_022701615.1

86. Phosphatidylglycerophosphate transport via ABC system (n-C18:1, periplasm)
   ATP [cytosol] + H2O [cytosol] + Phosphatidylglycerophosphate (dioctadec-11-enoyl, n-C18:1) [cytosol] => ADP [cytosol] + H+ [cytosol] + Phosphate [cytosol] + Phosphatidylglycerophosphate (dioctadec-11-enoyl, n-C18:1) [periplasm]
   Genes: WP_022699854.1 or WP_022700384.1 or WP_022701615.1

87. Inorganic diphosphatase (one proton translocation) (periplasm), EC 3.6.1.1
   H2O [cytosol] + Diphosphate [cytosol] => 2 Phosphate [cytosol] + H+ [periplasm]
   Genes: WP_022702214.1

88. H+/Propionate symporter (periplasm)
   H+ [periplasm] + Propionate (n-C3:0) [periplasm] => H+ [cytosol] + Propionate (n-C3:0) [cytosol]
   Genes: WP_022701217.1

89. Na+/Propionate symporter (periplasm)
   Sodium [periplasm] + Propionate (n-C3:0) [periplasm] => Sodium [cytosol] + Propionate (n-C3:0) [cytosol]
   Genes: WP_022701217.1 or WP_022701341.1

90. Na+/Proline-L symporter (periplasm)
   Sodium [periplasm] + L-Proline [periplasm] => Sodium [cytosol] + L-Proline [cytosol]
   Genes: WP_022701341.1

91. Pyruvate transport via sodium symport
   Sodium [periplasm] + Pyruvate [periplasm] => Sodium [cytosol] + Pyruvate [cytosol]
   Genes: WP_022701217.1

92. Salmochelin S4 transport via ABC system periplasm
   ATP [cytosol] + H2O [cytosol] + Salmochelin-S4 [cytosol] => ADP [cytosol] + H+ [cytosol] + Phosphate [cytosol] + Salmochelin-S4 [periplasm]

93. D Tartrate facilitated transport periplasm
   D-tartrate [periplasm] <=> D-tartrate [cytosol]

94. Taurine transport via ABC system (periplasm), EC 3.6.3.36
   ATP [cytosol] + H2O [cytosol] + Taurine [periplasm] => ADP [cytosol] + H+ [cytosol] + Phosphate [cytosol] + Taurine [cytosol]

95. UHBZ1t LPAREN pp RPAREN
   H+ [periplasm] + 4-Hydroxybenzoate [periplasm] <=> 4-Hydroxybenzoate [cytosol] + H+ [cytosol]

96. Arsenate reversible transport via symport (periplasm)
   H+ [periplasm] + Arsenate [periplasm] <=> Arsenate [cytosol] + H+ [cytosol]

97. Arsenate transporter via sodium antiport (periplasm)
   Arsenate [cytosol] + Sodium [periplasm] => Sodium [cytosol] + Arsenate [periplasm]
   Genes: WP_022700681.1

98. D-arabinose transport via proton symport (periplasm)
   H+ [periplasm] + D Arabinose [periplasm] => H+ [cytosol] + D Arabinose [cytosol]

99. D-arabinose transport via proton antiport (periplasm)
   H+ [periplasm] + D Arabinose [cytosol] => H+ [cytosol] + D Arabinose [periplasm]

Genes: WP_022701217.1, WP_022701278.1, WP_022700681.1, WP_022700768.1, WP_022701060.1, WP_022700287.1, WP_022700343.1, WP_028284539.1, WP_022700090.1, WP_022702179.1, WP_022702138.1, WP_022700384.1, WP_022701615.1, WP_022699854.1, WP_022702214.1, WP_022701341.1